Lactucaxanthin biosynthesis

Organism: Setaria viridis
Source: Plant Reactome R-SVI-1119492; GO: xanthophyll biosynthetic process (GO:0016123)

Inferred computationally, by protein orthology, from the curated rice pathway; names of forms and residue numbers follow that pathway's proteins.

Parent pathway: Secondary metabolism

Steps in order:

Step 1: epsilon-ring hydroxylase
Reaction: epsilon-carotene + O2 + hydrogen donor -> epsilon,epsilon-carotene-3-diol + H2O + hydrogen acceptor
Compartment: cytosol
Enzyme or catalyst: LOC117836012
Followed by: step 2

Step 2: epsilon-ring hydroxylase
Reaction: epsilon,epsilon-carotene-3-diol + O2 + hydrogen donor -> lactucaxanthin + H2O + hydrogen acceptor
Compartment: cytosol
Enzyme or catalyst: LOC117836012

Genes (1): LOC117836012